# Cellular respiration > glycolysis > cytosolic glycolysis > pyruvate kinase

Organism: Selaginella moellendorffii
Source: MapMan bin assignment (PLAZA 5.0)

Genes assigned to this bin (3):
- SMO235G0030
- SMO367G0782
- SMO361G0233

Identifier: 2.1.1.8
Parent bin: Cellular respiration > glycolysis > cytosolic glycolysis
